# Biosynthesis of 12-, 14- and 16-membered macrolides - Streptomyces cyaneofuscatus
KEGG pathway scye00522
Organism: Streptomyces cyaneofuscatus (Prokaryotes > Bacteria > Actinomycetota > Streptomyces)
Derived from the reference map by orthology, which does not show that the pathway is active here.
Class: Metabolism > Metabolism of terpenoids and polyketides

[Reactions]
* 3-O-alpha-Mycarosylerythronolide B => Erythromycin D. dTDP-D-desosamine + 3-O-alpha-Mycarosylerythronolide B <=> Erythromycin D + dTDP (R05531, EC 2.4.1.278). Catalysed by 3-alpha-mycarosylerythronolide B desosaminyl transferase: R2B67_24645, R2B67_24660.
